One subsystem of ecModel (Yeast-Species-GEMs, ec_Kluyveromyces_marxianus_GEM), a genome-scale metabolic model of Kluyveromyces marxianus: 3 reactions and 2 genes.

1. squalene epoxidase (NAD), EC 1.14.14.17
   H+ + NADH + oxygen + squalene => (S)-2,3-epoxysqualene + H2O + NAD  (endoplasmic reticulum)
   Genes: ERG1

2. squalene epoxidase (NADP), EC 1.14.14.17
   H+ + NADPH + oxygen + squalene => (S)-2,3-epoxysqualene + H2O + NADP(+)  (endoplasmic reticulum)
   Genes: ERG1

3. squalene synthase, EC 2.5.1.21
   2 farnesyl diphosphate + H+ + NADPH => 2 diphosphate + NADP(+) + squalene  (cytoplasm)
   Genes: ERG9

Genes: ERG1, ERG9

Subsystem: Sesquiterpenoid and triterpenoid biosynthesis